Pentose phosphate pathway - Laceyella sacchari
KEGG pathway lfb00030
Organism: Laceyella sacchari (Prokaryotes > Bacteria > Bacilli > Laceyella)
The steps and any description are KEGG's general ones. This genome's genes are matched to them by orthology.
Class: Metabolism > Carbohydrate metabolism

The pentose phosphate pathway is a process of glucose turnover that produces NADPH as reducing equivalents and pentoses as essential parts of nucleotides. There are two different phases in the pathway. One is irreversible oxidative phase in which glucose-6P is converted to ribulose-5P by oxidative decarboxylation, and NADPH is generated. The other is reversible non-oxidative phase in which phosphorylated sugars are interconverted to generate xylulose-5P, ribulose-5P, and ribose-5P. Phosphoribosyl pyrophosphate (PRPP) formed from ribose-5P is an activated compound used in the biosynthesis of histidine and purine/pyrimidine nucleotides. This pathway map also shows the Entner-Doudoroff pathway where 6-P-gluconate is dehydrated and then cleaved into pyruvate and glyceraldehyde-3P.

Pentose phosphate pathway, non-oxidative phase, fructose-6P => ribose-5P (module M00007, complete in this genome)
1) D-Fructose 6-phosphate + D-Glyceraldehyde 3-phosphate <=> D-Erythrose 4-phosphate + D-Xylulose 5-phosphate (R01067, EC 2.2.1.1). Catalysed by transketolase: tkt (C1X05_12620).
2) D-Erythrose 4-phosphate + D-Fructose 6-phosphate <=> Sedoheptulose 7-phosphate + D-Glyceraldehyde 3-phosphate. Sedoheptulose 7-phosphate + D-Glyceraldehyde 3-phosphate <=> D-Erythrose 4-phosphate + D-Fructose 6-phosphate (R08575, EC 2.2.1.2). Catalysed by transaldolase: fsa (C1X05_16270).
3) Sedoheptulose 7-phosphate + D-Glyceraldehyde 3-phosphate <=> D-Ribose 5-phosphate + D-Xylulose 5-phosphate (R01641, EC 2.2.1.1). Catalysed by transketolase: tkt.
4) D-Xylulose 5-phosphate <=> D-Ribulose 5-phosphate. D-Ribulose 5-phosphate <=> D-Xylulose 5-phosphate (R01529, EC 5.1.3.1). Catalysed by ribulose-phosphate 3-epimerase: C1X05_10980.
5) D-Ribulose 5-phosphate <=> D-Ribose 5-phosphate. D-Ribose 5-phosphate <=> D-Ribulose 5-phosphate (R01056, EC 5.3.1.6). Catalysed by ribose 5-phosphate isomerase B: rpiB (C1X05_16200).

Pentose phosphate pathway (Pentose phosphate cycle) (module M00004, partly present)
1) beta-D-Glucose 6-phosphate => D-Glucono-1,5-lactone 6-phosphate. beta-D-Glucose 6-phosphate + NADP+ <=> D-Glucono-1,5-lactone 6-phosphate + NADPH + H+ (R02736, EC 1.1.1.363, 1.1.1.49). Catalysed by glucose-6-phosphate 1-dehydrogenase: C1X05_06360. Alternatively: beta-D-Glucose 6-phosphate + NAD+ <=> D-Glucono-1,5-lactone 6-phosphate + NADH + H+ (R10907, EC 1.1.1.363). Catalysed by glucose-6-phosphate 1-dehydrogenase: C1X05_06360.
2) D-Glucono-1,5-lactone 6-phosphate => 6-Phospho-D-gluconate. Reaction R02035. No gene is listed for this step.
3) 6-Phospho-D-gluconate => D-Ribulose 5-phosphate. 6-Phospho-D-gluconate + NADP+ <=> D-Ribulose 5-phosphate + CO2 + NADPH + H+ (R01528, EC 1.1.1.44). Catalysed by 6-phosphogluconate dehydrogenase: C1X05_08005, C1X05_14095. Alternatively: 6-Phospho-D-gluconate + NAD+ <=> D-Ribulose 5-phosphate + CO2 + NADH + H+ (R10221, EC 1.1.1.343). Catalysed by 6-phosphogluconate dehydrogenase: C1X05_08005, C1X05_14095.
4) D-Ribulose 5-phosphate <=> D-Xylulose 5-phosphate. Reaction R01529 (C1X05_10980), as in step 4 of module M00007.
5) From the product of step 3: D-Ribulose 5-phosphate <=> D-Ribose 5-phosphate. Reaction R01056 (rpiB), as in step 5 of module M00007.
6) D-Ribose 5-phosphate + D-Xylulose 5-phosphate <=> Sedoheptulose 7-phosphate + D-Glyceraldehyde 3-phosphate. Reaction R01641 (tkt), as in step 3 of module M00007.
7) Sedoheptulose 7-phosphate + D-Glyceraldehyde 3-phosphate <=> D-Erythrose 4-phosphate + D-Fructose 6-phosphate. Reaction R08575 (fsa), as in step 2 of module M00007.
8) D-Erythrose 4-phosphate + D-Xylulose 5-phosphate <=> D-Fructose 6-phosphate + D-Glyceraldehyde 3-phosphate. Reaction R01067 (tkt), as in step 1 of module M00007.
9) D-Fructose 6-phosphate <=> alpha-D-Glucose 6-phosphate. alpha-D-Glucose 6-phosphate <=> D-Fructose 6-phosphate (R13199, EC 5.3.1.9). Catalysed by glucose-6-phosphate isomerase: C1X05_11100.
10) alpha-D-Glucose 6-phosphate <=> beta-D-Glucose 6-phosphate (R02739, EC 5.3.1.9). Catalysed by glucose-6-phosphate isomerase: C1X05_11100.

Formaldehyde assimilation, ribulose monophosphate pathway (module M00345, partly present)
1) D-Ribulose 5-phosphate + Formaldehyde <=> D-arabino-Hex-3-ulose 6-phosphate. Reaction R05338. No gene is listed for this step.
2) D-arabino-Hex-3-ulose 6-phosphate <=> D-Fructose 6-phosphate. Reaction R05339. No gene is listed for this step.
3) D-Fructose 6-phosphate => D-Fructose 1,6-bisphosphate. ATP + D-Fructose 6-phosphate <=> ADP + D-Fructose 1,6-bisphosphate (R00756, EC 2.7.1.11). Catalysed by 6-phosphofructokinase 1: pfkA (C1X05_04870).
4) D-Fructose 1,6-bisphosphate <=> D-Glyceraldehyde 3-phosphate. D-Fructose 1,6-bisphosphate <=> Glycerone phosphate + D-Glyceraldehyde 3-phosphate (R01068, EC 4.1.2.13). Catalysed by fructose-bisphosphate aldolase, class II: fba (C1X05_16275).

Further reactions
  2-Dehydro-3-deoxy-6-phospho-D-gluconate <=> D-Glyceraldehyde 3-phosphate + Pyruvate (R05605, EC 4.1.2.14). Catalysed by 2-dehydro-3-deoxyphosphogluconate aldolase / (4S)-4-hydroxy-2-oxoglutarate aldolase: C1X05_09370.
  D-Ribose 5-phosphate <=> 5-Phospho-alpha-D-ribose 1-diphosphate. ATP + D-Ribose 5-phosphate <=> AMP + 5-Phospho-alpha-D-ribose 1-diphosphate (R01049, EC 2.7.6.1). Catalysed by ribose-phosphate pyrophosphokinase: C1X05_00805.
  2-Dehydro-3-deoxy-D-gluconate => 2-Dehydro-3-deoxy-6-phospho-D-gluconate. ATP + 2-Dehydro-3-deoxy-D-gluconate <=> ADP + 2-Dehydro-3-deoxy-6-phospho-D-gluconate (R01541, EC 2.7.1.45). Catalysed by 2-dehydro-3-deoxygluconokinase: C1X05_09375.
  D-Fructose 1,6-bisphosphate => D-Fructose 6-phosphate. D-Fructose 1,6-bisphosphate + H2O <=> D-Fructose 6-phosphate + Orthophosphate (R00762, EC 3.1.3.11). Catalysed by fructose-1,6-bisphosphatase II: glpX (C1X05_16265).
  alpha-D-Glucose 6-phosphate <=> beta-D-Fructose 6-phosphate (R02740, EC 5.3.1.9). Catalysed by glucose-6-phosphate isomerase: C1X05_11100.
  D-Gluconic acid => 6-Phospho-D-gluconate. ATP + D-Gluconic acid <=> ADP + 6-Phospho-D-gluconate (R01737, EC 2.7.1.12). Catalysed by gluconokinase: gntK (C1X05_07995).
  D-Ribose <=> D-Ribose 5-phosphate. ATP + D-Ribose <=> ADP + D-Ribose 5-phosphate (R01051, EC 2.7.1.15). Catalysed by ribokinase: rbsK (C1X05_06070).
  alpha-D-Ribose 1-phosphate <=> D-Ribose 5-phosphate (R01057, EC 5.4.2.7). Catalysed by phosphopentomutase: deoB (C1X05_06845).
  2-Deoxy-D-ribose 1-phosphate <=> 2-Deoxy-D-ribose 5-phosphate (R02749, EC 5.4.2.7). Catalysed by phosphopentomutase: deoB.
  2-Deoxy-D-ribose 5-phosphate <=> D-Glyceraldehyde 3-phosphate. 2-Deoxy-D-ribose 5-phosphate <=> D-Glyceraldehyde 3-phosphate + Acetaldehyde (R01066, EC 4.1.2.4). Catalysed by deoxyribose-phosphate aldolase: C1X05_12035, deoC (C1X05_12760).
  Deoxyribose <=> 2-Deoxy-D-ribose 5-phosphate. 2-Deoxy-D-ribose 5-phosphate + ADP <=> Deoxyribose + ATP (R02750, EC 2.7.1.15). Catalysed by ribokinase: rbsK.

Modules complete in this genome
  PRPP biosynthesis, ribose-5P => PRPP (M00005)
  Pentose phosphate pathway, non-oxidative phase, fructose-6P => ribose-5P (M00007)
